# Solute transport > channels > MIP family > Nodulin-26-like intrinsic protein (NIP)

Organism: Oropetium thomaeum
Source: MapMan bin assignment (PLAZA 5.0)

Genes assigned to this bin (10):
Ot_Chr1_g04192, Ot_Chr1_g18989, Ot_Chr1_g21609, Ot_Chr2_g15894, Ot_Chr2_g17660, Ot_Chr3_g06920, Ot_Chr3_g17952, Ot_Chr5_gn36354, Ot_Chr9_g23357, Ot_Chr9_g23358

Identifier: 24.3.1.1
Parent bin: Solute transport > channels > MIP family
